Organism: Brucella gallinifaecis. Proteins placed by automatic annotation (unreviewed entries).

Sub-pathway: L-seryl-tRNA(Sec) from L-serine and tRNA(Sec)
Step 1 of 1: serine--tRNA ligase (EC 6.1.1.11). Genes: serS (FHY56_10550, A0A502BL12)
  tRNA(Ser) + L-serine + ATP = L-seryl-tRNA(Ser) + AMP + diphosphate + H(+) [RHEA:12292]
  tRNA(Sec) + L-serine + ATP = L-seryl-tRNA(Sec) + AMP + diphosphate + H(+) [RHEA:42580]

Pathway: selenocysteinyl-tRNA(Sec) biosynthesis (aminoacyl-trna biosynthesis) in Brucella gallinifaecis.
